Purine nucleoside salvage in Tenacibaculum caenipelagi

Class: Purine metabolism. Proteins placed by automatic annotation (unreviewed entries).

Other members. Genes: DFQ07_0845 (A0A4R6TIB8)
